Clusters of the STRING functional association network
Organism: Sorghum bicolor
Each line gives the genes, then the name.

A0A1B6Q223, A0A1B6QFS2, A0A1B6QGI6, C5WMB4_SORBI, C5WQV2_SORBI, C5WRF1_SORBI, C5X6T7_SORBI, C5XG50_SORBI, C5XPZ5_SORBI, C5XTK6_SORBI, C5YDG4_SORBI, C5YF58_SORBI, C5YH41_SORBI, C5YNT3_SORBI, C5YXE9_SORBI, C5Z0V8_SORBI -> Mixed, incl. OPENER-like, and E3 ubiquitin ligase BIG BROTHER-like
A0A1B6Q223, C5WRF1_SORBI, C5YDG4_SORBI, C5YF58_SORBI, C5YXE9_SORBI -> Mixed, incl. OPENER-like, and Carpel formation
A0A1B6QGI6, C5WMB4_SORBI, C5XPZ5_SORBI, C5XTK6_SORBI, C5YNT3_SORBI -> Mixed, incl. cDENN domain, and Mon1-Ccz1 complex
A0A1B6QH38, A0A1B6QR84, A0A1W0W5N2, A0A1Z5S884, A0A1Z5SC25, C5WQ82_SORBI, C5WX04_SORBI, C5XDL8_SORBI, C5XIJ7_SORBI, C5XR28_SORBI, C5XUR1_SORBI, C5XXV8_SORBI -> Mostly uncharacterized, incl. Lunapark domain, and Phospholipase A2
A0A1B6QR84, A0A1Z5S884, C5WX04_SORBI, C5XIJ7_SORBI, C5XR28_SORBI, C5XXV8_SORBI -> Mixed, incl. Lunapark domain, and Nuclear inner membrane
A0A1Z5R3H1, C5WPK8_SORBI, C5X1R2_SORBI, C5Y8P2_SORBI, C5YA17_SORBI, C5Z6I1_SORBI -> Mixed, incl. Ubiquitin-protein ligase E3A/B/C-like, and Regulation of glucose mediated signaling pathway
A0A194YPT2, A0A194YS43, A0A1B6PFV4, A0A1W0W0Q2, A0A1W0W4P4, A0A1Z5RDL1, A0A1Z5RE22, C5WTG5_SORBI, C5WY67_SORBI, C5X8E0_SORBI, C5XTV1_SORBI, C5XU73_SORBI, C5Y661_SORBI, C5YSS4_SORBI -> Mixed, incl. cis-Golgi network, and Protein kinase inhibitor activity
A0A194YPT2, A0A194YS43, A0A1B6PFV4, A0A1W0W0Q2, A0A1Z5RE22, C5WY67_SORBI, C5X8E0_SORBI -> Mixed, incl. DNA repair RAD52-like protein, and CRS2-associated factor, plant
A0A1W0W4P4, A0A1Z5RDL1, C5WTG5_SORBI, C5XTV1_SORBI, C5XU73_SORBI, C5Y661_SORBI, C5YSS4_SORBI -> Mixed, incl. cis-Golgi network, and Cyclin-dependent protein kinase inhibitor SMR
A0A1B6PA88, A0A1Z5RF52, A0A1Z5RR47, C5WT60_SORBI, C5WYB1_SORBI, C5XEN3_SORBI, C5XHI9_SORBI, C5XK62_SORBI, C5XUB3_SORBI, C5YF33_SORBI, C5YVZ2_SORBI, C5YY61_SORBI -> Mixed, incl. Uncharacterized ACR, COG1678, and Protein of unknown function DUF760
A0A1B6PA88, A0A1Z5RF52, A0A1Z5RR47, C5WT60_SORBI, C5WYB1_SORBI, C5YF33_SORBI, C5YVZ2_SORBI -> Protein of unknown function DUF760, and Uncharacterized ACR, COG1678
A0A1B6PES7, A0A1B6QM84, A0A1W0W714, A0A1W0W725, C5WNU1_SORBI, C5WRW9_SORBI, C5WSD4_SORBI, C5X0B5_SORBI, C5XXQ5_SORBI, C5YAU6_SORBI, C5YNQ7_SORBI, 131L1.1 -> Mixed, incl. ELO family, and Protein PELPK2
A0A1B6PES7, A0A1B6QM84, C5WNU1_SORBI, C5WRW9_SORBI, C5X0B5_SORBI -> ELO family, and N6-(Delta2-isopentenyl)-adenosine 5-monophosphate phosphoribohydrolase activity
A0A194YMV6, A0A194YRD8, A0A1B6PCV4, A0A1B6PLN9, A0A1B6PMV0, A0A1B6PN81, A0A1B6Q895, A0A1B6Q8F4, A0A1B6Q9J4, A0A1B6QAF1, A0A1B6QBY9, A0A1B6QCU2, A0A1B6QEV7, A0A1B6QGW5, A0A1B6QQ89, A0A1B6QQI9, A0A1Z5R9A5, A0A1Z5RD21, A0A1Z5RF71, A0A1Z5RG18, A0A1Z5RPD2, A0A1Z5RPH3, A0A1Z5SAN3, C5WM65_SORBI, C5WM95_SORBI, C5WNM0_SORBI, C5WP95_SORBI, C5WW26_SORBI, C5WWU3_SORBI, C5X3I0_SORBI, C5X428_SORBI, C5X8K8_SORBI, C5XHK2_SORBI, C5XP26_SORBI, C5XVU0_SORBI, C5XWL5_SORBI, C5XX40_SORBI, C5Y1F0_SORBI, C5Y5V4_SORBI, C5YB03_SORBI, C5YC24_SORBI, C5YP89_SORBI, C5YUX6_SORBI, C5YY28_SORBI, C5Z5R8_SORBI, C5Z635_SORBI, C5Z640_SORBI, C5Z873_SORBI -> Mixed, incl. Regulator of chromosome condensation, RCC1, and QUIRKY-like, third C2 domain
A0A194YRD8, A0A1B6PCV4, A0A1B6PLN9, A0A1B6PMV0, A0A1B6PN81, A0A1B6Q8F4, A0A1B6Q9J4, A0A1B6QAF1, A0A1B6QGW5, A0A1B6QQ89, A0A1Z5RF71, A0A1Z5RG18, A0A1Z5RPD2, A0A1Z5SAN3, C5WM65_SORBI, C5WM95_SORBI, C5WP95_SORBI, C5WW26_SORBI, C5WWU3_SORBI, C5X428_SORBI, C5X8K8_SORBI, C5XHK2_SORBI, C5XP26_SORBI, C5XVU0_SORBI, C5XX40_SORBI, C5Y1F0_SORBI, C5Y5V4_SORBI, C5YB03_SORBI, C5YC24_SORBI, C5YP89_SORBI, C5YUX6_SORBI, C5YY28_SORBI, C5Z635_SORBI, C5Z640_SORBI -> Mixed, incl. Regulator of chromosome condensation, RCC1, and QUIRKY-like, third C2 domain
A0A194YRD8, A0A1B6PCV4, A0A1B6PN81, A0A1B6Q8F4, A0A1B6Q9J4, A0A1B6QAF1, A0A1B6QGW5, A0A1B6QQ89, A0A1Z5RF71, A0A1Z5RG18, C5WM65_SORBI, C5WM95_SORBI, C5WP95_SORBI, C5WW26_SORBI, C5WWU3_SORBI, C5X8K8_SORBI, C5XHK2_SORBI, C5XVU0_SORBI, C5Y5V4_SORBI, C5YB03_SORBI, C5YC24_SORBI, C5YP89_SORBI, C5YUX6_SORBI, C5YY28_SORBI, C5Z635_SORBI, C5Z640_SORBI -> Mixed, incl. Kelch, and QUIRKY-like, third C2 domain
A0A194YRD8, A0A1B6PCV4, A0A1B6PN81, A0A1B6Q8F4, A0A1B6Q9J4, A0A1B6QAF1, A0A1B6QGW5, A0A1B6QQ89, A0A1Z5RF71, C5WM65_SORBI, C5WM95_SORBI, C5WW26_SORBI, C5X8K8_SORBI, C5XHK2_SORBI, C5YB03_SORBI, C5YC24_SORBI, C5YP89_SORBI, C5YUX6_SORBI, C5YY28_SORBI, C5Z635_SORBI, C5Z640_SORBI -> Mixed, incl. Transcription factor BRX N-terminal domain, and TLC domain-containing protein At5g14285-like
A0A194YRD8, A0A1B6PCV4, A0A1B6Q8F4, A0A1B6Q9J4, A0A1B6QAF1, A0A1B6QGW5, A0A1B6QQ89, C5WM95_SORBI, C5WW26_SORBI, C5XHK2_SORBI, C5YB03_SORBI, C5YC24_SORBI, C5YP89_SORBI, C5YY28_SORBI, C5Z635_SORBI, C5Z640_SORBI -> Mixed, incl. TLC domain-containing protein At5g14285-like, and Transcription factor BRX N-terminal domain
A0A1B6Q9J4, A0A1B6QAF1, A0A1B6QGW5, A0A1B6QQ89, C5WW26_SORBI, C5YB03_SORBI, C5YC24_SORBI, C5YP89_SORBI, C5YY28_SORBI, C5Z640_SORBI -> Mixed, incl. TLC domain-containing protein At5g14285-like, and Late embryogenesis abundant protein Lea14-like
A0A1B6QAF1, A0A1B6QQ89, C5WW26_SORBI, C5YP89_SORBI, C5YY28_SORBI -> Mixed, incl. Positive regulation of DNA endoreduplication, and TLC domain-containing protein At5g14285-like
A0A1B6Q9J4, A0A1B6QGW5, C5YB03_SORBI, C5YC24_SORBI, C5Z640_SORBI -> Mixed, incl. TLC domain-containing protein At5g14285-like, and Negative regulation of auxin mediated signaling pathway
A0A194YPW9, A0A194YPX4, A0A194YRL1, LSM8, A0A1B6PFD2, A0A1B6QFW4, A0A1W0VU77, A0A1W0W5B0, A0A1Z5RCZ9, A0A1Z5RLV9, A0A1Z5RMG0, A0A1Z5S5K1, C5WVZ8_SORBI, C5WZR9_SORBI, LSM4, LSM3, LSM1, C5YET4_SORBI, C5YGR1_SORBI, C5YGY2_SORBI, LSM5 -> U4/U6 x U5 tri-snRNP complex, and mRNA decay by 5 to 3 exoribonuclease
A0A194YMV6, A0A1B6QCU2, A0A1B6QQI9, A0A1Z5R9A5, A0A1Z5RD21, A0A1Z5RPH3, C5WNM0_SORBI, C5XWL5_SORBI, C5Z5R8_SORBI, C5Z873_SORBI -> Mixed, incl. Zinc finger CCCH domain-containing protein 13/40, and GEX1/Brambleberry
A0A194YMV6, A0A1Z5R9A5, A0A1Z5RD21, A0A1Z5RPH3, C5Z5R8_SORBI -> Mixed, incl. Zinc finger CCCH domain-containing protein 13/40, and GEX1/Brambleberry
A0A194YPW9, A0A194YPX4, A0A194YRL1, LSM8, A0A1B6PFD2, A0A1B6QFW4, A0A1Z5RLV9, A0A1Z5RMG0, C5WVZ8_SORBI, LSM4, LSM3, LSM1, C5YET4_SORBI, C5YGR1_SORBI, C5YGY2_SORBI, LSM5 -> U6 snRNP, and U6 snRNA binding
A0A1B6P849, A0A1B6P8L9, A0A1B6P8N1, A0A1B6PCY1, A0A1B6PP95, A0A1B6PSR8, A0A1B6QC39, A0A1B6QDX1, A0A1B6QJ39, A0A1B6QPR8, A0A1W0W661, A0A1W0W664, A0A1W0W684, A0A1W0W691, A0A1W0W6B4, A0A1Z5RCM8, A0A1Z5RER0, A0A1Z5RF16, A0A1Z5RG11, A0A1Z5RJ02, C5WQQ7_SORBI, C5WQY4_SORBI, C5WRI1_SORBI, C5WUA7_SORBI, C5WUB5_SORBI, C5WUB6_SORBI, C5WUB8_SORBI, C5WWR3_SORBI, C5WWU0_SORBI, C5WZ30_SORBI, C5X4Y9_SORBI, C5X713_SORBI, C5X716_SORBI, C5X718_SORBI, C5X720_SORBI, C5X828_SORBI, C5XDT5_SORBI, C5XE32_SORBI, C5XH26_SORBI, C5XPC9_SORBI, C5Y4R5_SORBI, C5YAZ6_SORBI, C5YS71_SORBI, C5YSE2_SORBI, Sb0186s002010 -> Mixed, incl. Small auxin-up RNA, and Regulation of cellular ketone metabolic process
A0A1B6P8N1, A0A1B6PP95, A0A1B6QJ39, A0A1B6QPR8, A0A1W0W684, A0A1Z5RER0, A0A1Z5RG11, A0A1Z5RJ02, C5WQQ7_SORBI, C5WQY4_SORBI, C5WUB6_SORBI, C5WUB8_SORBI, C5WWU0_SORBI, C5WZ30_SORBI, C5X716_SORBI, C5X720_SORBI, C5X828_SORBI, C5XDT5_SORBI, C5XPC9_SORBI, C5Y4R5_SORBI, C5YAZ6_SORBI, C5YS71_SORBI, C5YSE2_SORBI, Sb0186s002010 -> Mixed, incl. Small auxin-up RNA, and Protein NDR1-like
A0A1B6PP95, A0A1B6QJ39, A0A1Z5RER0, A0A1Z5RG11, C5WQQ7_SORBI, C5WQY4_SORBI, C5WUB6_SORBI, C5WWU0_SORBI, C5WZ30_SORBI, C5X716_SORBI, C5X720_SORBI, C5XDT5_SORBI, C5XPC9_SORBI -> Mostly uncharacterized, incl. Protein SAMBA, and Domain of unknown function DUF641, plant
A0A194YPW9, A0A194YPX4, LSM8, A0A1B6PFD2, LSM4, LSM3, LSM1, C5YET4_SORBI, C5YGR1_SORBI, C5YGY2_SORBI, LSM5 -> U6 snRNP, and U6 snRNA-associated Sm-like protein Lsm1/8
A0A1B6PP95, A0A1B6QJ39, A0A1Z5RER0, A0A1Z5RG11, C5WQY4_SORBI, C5WWU0_SORBI, C5WZ30_SORBI, C5X716_SORBI -> Mixed, incl. Domain of unknown function DUF641, plant, and Fasciclin-like arabinogalactan protein
A0A1B6P8N1, A0A1B6QPR8, A0A1W0W684, A0A1Z5RJ02, C5WUB8_SORBI, C5X828_SORBI, C5Y4R5_SORBI, C5YAZ6_SORBI, C5YS71_SORBI, C5YSE2_SORBI, Sb0186s002010 -> Mostly uncharacterized, incl. WPP domain-containing protein 1/2/3, and IRK-interacting protein-like
A0A1B6QPR8, C5X828_SORBI, C5Y4R5_SORBI, C5YAZ6_SORBI, Sb0186s002010 -> Mixed, incl. WPP domain-containing protein 1/2/3, and IRK-interacting protein-like
A0A194YPX4, LSM8, LSM4, LSM3, C5YGR1_SORBI, LSM5 -> U6 snRNP
A0A1B6PCY1, A0A1B6QC39, A0A1B6QDX1, A0A1W0W661, A0A1W0W664, A0A1W0W691, A0A1W0W6B4, A0A1Z5RCM8, A0A1Z5RF16, C5WRI1_SORBI, C5WUA7_SORBI, C5WUB5_SORBI, C5WWR3_SORBI, C5X4Y9_SORBI, C5X718_SORBI, C5XE32_SORBI, C5XH26_SORBI -> Mixed, incl. Small auxin-up RNA, and Regulation of cellular amine metabolic process
A0A1B6QC39, A0A1W0W664, A0A1W0W691, A0A1W0W6B4, A0A1Z5RF16, C5WRI1_SORBI, C5WUA7_SORBI, C5WUB5_SORBI, C5WWR3_SORBI, C5XE32_SORBI, C5XH26_SORBI -> Mostly uncharacterized, incl. Regulation of cellular amine metabolic process, and Aspartic acid proteinase inhibitor
A0A1B6QC39, A0A1W0W6B4, A0A1Z5RF16, C5WRI1_SORBI, C5WWR3_SORBI -> Mixed, incl. Cleavage site for pathogenic type III effector avirulence factor Avr, and Hydrophobic seed protein domain
A0A194YI81, A0A194YKB8, A0A1B6Q4R9, A0A1B6QID4, A0A1W0VVW0, A0A1W0W029, A0A1Z5R3B8, A0A1Z5R421, A0A1Z5S6B1, C5WT48_SORBI, C5WTR8_SORBI, C5XCW0_SORBI, C5XSR6_SORBI, C5XYV5_SORBI, C5Y0S0_SORBI, C5Y9P2_SORBI, C5Z295_SORBI -> Mixed, incl. BTB/POZ domain, and beta-N-acetylglucosaminylglycopeptide beta-1,4-galactosyltransferase activity
A0A194YKB8, C5WT48_SORBI, C5XSR6_SORBI, C5Y0S0_SORBI, C5Y9P2_SORBI -> Mixed, incl. beta-N-acetylglucosaminylglycopeptide beta-1,4-galactosyltransferase activity, and Auxin binding
A0A194YI81, A0A1B6Q4R9, A0A1W0W029, A0A1Z5R3B8, C5WTR8_SORBI -> Mixed, incl. BTB/POZ domain, and Xenobiotic catabolic process
A0A194YS73, A0A1B6PLI4, A0A1B6PP66, C5XVF5_SORBI, C5YE14_SORBI, C5YYC5_SORBI -> QUIRKY-like, third C2 domain, and Zinc finger, double-stranded RNA binding
